# Aminoacyl-tRNA biosynthesis - Methanolobus psychrophilus
KEGG pathway mpy00970
Organism: Methanolobus psychrophilus (Prokaryotes > Archaea > Methanobacteriota > Methanolobus)
Derived from the reference map by orthology, which does not show that the pathway is active here.
Class: Genetic Information Processing > Translation

Reactions
- L-Tyrosine => L-Tyrosyl-tRNA(Tyr). ATP + L-Tyrosine + tRNA(Tyr) <=> AMP + Diphosphate + L-Tyrosyl-tRNA(Tyr) (R02918, EC 6.1.1.1). Catalysed by tyrosyl-tRNA synthetase: Mpsy_2153.
- L-Alanine => L-Alanyl-tRNA. ATP + L-Alanine + tRNA(Ala) <=> AMP + Diphosphate + L-Alanyl-tRNA (R03038, EC 6.1.1.7). Catalysed by alanyl-tRNA synthetase: alaS (Mpsy_2341).
- L-Arginine => L-Arginyl-tRNA(Arg). ATP + L-Arginine + tRNA(Arg) <=> AMP + Diphosphate + L-Arginyl-tRNA(Arg) (R03646, EC 6.1.1.19). Catalysed by arginyl-tRNA synthetase: argS (Mpsy_1669).
- L-Aspartate => L-Aspartyl-tRNA(Asn). ATP + L-Aspartate + tRNA(Asn) <=> AMP + Diphosphate + L-Aspartyl-tRNA(Asn) (R03647, EC 6.1.1.23). Catalysed by nondiscriminating aspartyl-tRNA synthetase: Mpsy_0046.
- L-Asparaginyl-tRNA(Asn) => L-Aspartyl-tRNA(Asn). L-Asparaginyl-tRNA(Asn) + L-Glutamate + Orthophosphate + ADP <=> L-Aspartyl-tRNA(Asn) + L-Glutamine + ATP + H2O (R04212, EC 6.3.5.6). Catalysed by aspartyl-tRNA(Asn)/glutamyl-tRNA(Gln) amidotransferase subunit A: gatA (Mpsy_1325); aspartyl-tRNA(Asn)/glutamyl-tRNA(Gln) amidotransferase subunit B: gatB (Mpsy_1326); aspartyl-tRNA(Asn)/glutamyl-tRNA(Gln) amidotransferase subunit C: gatC (Mpsy_1324).
- L-Cysteine => L-Cysteinyl-tRNA(Cys). ATP + L-Cysteine + tRNA(Cys) <=> AMP + Diphosphate + L-Cysteinyl-tRNA(Cys) (R03650, EC 6.1.1.16). Catalysed by cysteinyl-tRNA synthetase: cysS (Mpsy_2040).
- Glutaminyl-tRNA => L-Glutamyl-tRNA(Gln). Glutaminyl-tRNA + L-Glutamate + Orthophosphate + ADP <=> L-Glutamyl-tRNA(Gln) + L-Glutamine + ATP + H2O (R03905, EC 6.3.5.7). Catalysed by aspartyl-tRNA(Asn)/glutamyl-tRNA(Gln) amidotransferase subunit A: gatA; aspartyl-tRNA(Asn)/glutamyl-tRNA(Gln) amidotransferase subunit B: gatB; aspartyl-tRNA(Asn)/glutamyl-tRNA(Gln) amidotransferase subunit C: gatC; glutamyl-tRNA(Gln) amidotransferase subunit E: Mpsy_2937; glutamyl-tRNA(Gln) amidotransferase subunit D: Mpsy_0047.
- Glycine => Glycyl-tRNA(Gly). ATP + Glycine + tRNA(Gly) <=> AMP + Diphosphate + Glycyl-tRNA(Gly) (R03654, EC 6.1.1.14). Catalysed by glycyl-tRNA synthetase: Mpsy_1448.
- L-Histidine => L-Histidyl-tRNA(His). ATP + L-Histidine + tRNA(His) <=> AMP + Diphosphate + L-Histidyl-tRNA(His) (R03655, EC 6.1.1.21). Catalysed by histidyl-tRNA synthetase: Mpsy_2699.
- L-Isoleucine => L-Isoleucyl-tRNA(Ile). ATP + L-Isoleucine + tRNA(Ile) <=> AMP + Diphosphate + L-Isoleucyl-tRNA(Ile) (R03656, EC 6.1.1.5). Catalysed by isoleucyl-tRNA synthetase: ileS (Mpsy_0259).
- L-Leucine => L-Leucyl-tRNA. ATP + L-Leucine + tRNA(Leu) <=> AMP + Diphosphate + L-Leucyl-tRNA (R03657, EC 6.1.1.4). Catalysed by leucyl-tRNA synthetase: leuS (Mpsy_1191).
- L-Lysine => L-Lysyl-tRNA. ATP + L-Lysine + tRNA(Lys) <=> AMP + Diphosphate + L-Lysyl-tRNA (R03658, EC 6.1.1.6). Catalysed by lysyl-tRNA synthetase, class I: Mpsy_1608.
- L-Methionine => L-Methionyl-tRNA. ATP + L-Methionine + tRNA(Met) <=> AMP + Diphosphate + L-Methionyl-tRNA (R03659, EC 6.1.1.10). Catalysed by methionyl-tRNA synthetase: metG (Mpsy_1642).
- L-Phenylalanine => L-Phenylalanyl-tRNA(Phe). ATP + L-Phenylalanine + tRNA(Phe) <=> AMP + Diphosphate + L-Phenylalanyl-tRNA(Phe) (R03660, EC 6.1.1.20). Catalysed by phenylalanyl-tRNA synthetase alpha chain: pheS (Mpsy_2085); phenylalanyl-tRNA synthetase beta chain: pheT (Mpsy_0411).
- L-Proline => L-Prolyl-tRNA(Pro). ATP + L-Proline + tRNA(Pro) <=> AMP + Diphosphate + L-Prolyl-tRNA(Pro) (R03661, EC 6.1.1.15). Catalysed by prolyl-tRNA synthetase: Mpsy_2719.
- L-Serine => L-Seryl-tRNA(Ser). ATP + L-Serine + tRNA(Ser) <=> AMP + Diphosphate + L-Seryl-tRNA(Ser) (R03662, EC 6.1.1.11). Catalysed by seryl-tRNA synthetase: Mpsy_2683.
- L-Threonine => L-Threonyl-tRNA(Thr). ATP + L-Threonine + tRNA(Thr) <=> AMP + Diphosphate + L-Threonyl-tRNA(Thr) (R03663, EC 6.1.1.3). Catalysed by threonyl-tRNA synthetase: Mpsy_2382.
- L-Tryptophan => L-Tryptophanyl-tRNA(Trp). ATP + L-Tryptophan + tRNA(Trp) <=> AMP + Diphosphate + L-Tryptophanyl-tRNA(Trp) (R03664, EC 6.1.1.2). Catalysed by tryptophanyl-tRNA synthetase: Mpsy_2086.
- L-Valine => L-Valyl-tRNA(Val). ATP + L-Valine + tRNA(Val) <=> AMP + Diphosphate + L-Valyl-tRNA(Val) (R03665, EC 6.1.1.9). Catalysed by valyl-tRNA synthetase: valS (Mpsy_2713).
- L-Aspartate => L-Aspartyl-tRNA(Asp). tRNA(Asp) + L-Aspartate + ATP <=> L-Aspartyl-tRNA(Asp) + Diphosphate + AMP (R05577, EC 6.1.1.23). Catalysed by nondiscriminating aspartyl-tRNA synthetase: Mpsy_0046.
- L-Glutamate => L-Glutamyl-tRNA(Glu). tRNA(Glu) + L-Glutamate + ATP <=> L-Glutamyl-tRNA(Glu) + Diphosphate + AMP (R05578, EC 6.1.1.17). Catalysed by glutamyl-tRNA synthetase: gltX (Mpsy_2659).
- L-Serine => L-Seryl-tRNA(Sec). ATP + L-Serine + tRNA(Sec) <=> AMP + Diphosphate + L-Seryl-tRNA(Sec) (R08218, EC 6.1.1.11). Catalysed by seryl-tRNA synthetase: Mpsy_2683.
- O-Phospho-L-serine => O-Phosphoseryl-tRNA(Cys). O-Phospho-L-serine + tRNA(Cys) + ATP <=> O-Phosphoseryl-tRNA(Cys) + Diphosphate + AMP (R08576, EC 6.1.1.27). Catalysed by O-phosphoseryl-tRNA synthetase: Mpsy_1453.
- O-Phosphoseryl-tRNA(Cys) => L-Cysteinyl-tRNA(Cys). O-Phosphoseryl-tRNA(Cys) + Hydrogen sulfide <=> L-Cysteinyl-tRNA(Cys) + Orthophosphate (R08577, EC 2.5.1.73). Catalysed by Sep-tRNA:Cys-tRNA synthetase: Mpsy_1019, Mpsy_2114.
- L-Pyrrolysine => L-Pyrrolysyl-tRNA(Pyl). ATP + L-Pyrrolysine + tRNA(Pyl) <=> AMP + Diphosphate + L-Pyrrolysyl-tRNA(Pyl) (R08578, EC 6.1.1.26). Catalysed by pyrrolysyl-tRNA synthetase: pylS (Mpsy_1721).

Other genes on the map
- Mpsy_t13: tRNA-Ala [K14218]
- Mpsy_t22: tRNA-Ala [K14218]
- Mpsy_t26: tRNA-Ala [K14218]
- Mpsy_t32: tRNA-Ala [K14218]
- Mpsy_t40: tRNA-Ala [K14218]
- Mpsy_t18: tRNA-Arg [K14219]
- Mpsy_t2: tRNA-Arg [K14219]
- Mpsy_t38: tRNA-Arg [K14219]
- Mpsy_t7: tRNA-Arg [K14219]
- Mpsy_t8: tRNA-Arg [K14219]
- Mpsy_t27: tRNA-Asn [K14220]
- Mpsy_t16: tRNA-Asp [K14221]
- Mpsy_t14: tRNA-Cys [K14222]
- Mpsy_t23: tRNA-Cys [K14222]
- Mpsy_t36: tRNA-Cys [K14222]
- Mpsy_t41: tRNA-Cys [K14222]
- Mpsy_t46: tRNA-Cys [K14222]
- Mpsy_t1: tRNA-Gln [K14223]
- Mpsy_t12: tRNA-Gln [K14223]
- Mpsy_t33: tRNA-Glu [K14224]
- Mpsy_t50: tRNA-Glu [K14224]
- Mpsy_t19: tRNA-Gly [K14225]
- Mpsy_t20: tRNA-Gly [K14225]
- Mpsy_t49: tRNA-Gly [K14225]
- Mpsy_t31: tRNA-His [K14226]
- Mpsy_t30: tRNA-Ile [K14227]
- Mpsy_t21: tRNA-Leu [K14228]
- Mpsy_t3: tRNA-Leu [K14228]
- Mpsy_t43: tRNA-Leu [K14228]
- Mpsy_t44: tRNA-Leu [K14228]
- Mpsy_t45: tRNA-Leu [K14228]
- Mpsy_t51: tRNA-Leu [K14228]
- Mpsy_t37: tRNA-Lys [K14229]
- Mpsy_t6: tRNA-Lys [K14229]
- Mpsy_t28: tRNA-Met [K14230]
- Mpsy_t39: tRNA-Met [K14230]
- Mpsy_t9: tRNA-Met [K14230]
- Mpsy_t48: tRNA-Phe [K14231]
- Mpsy_t17: tRNA-Pro [K14232]
- Mpsy_t35: tRNA-Pro [K14232]
- Mpsy_t4: tRNA-Pro [K14232]
- Mpsy_t11: tRNA-Ser [K14233]
- Mpsy_t42: tRNA-Ser [K14233]
- Mpsy_t52: tRNA-Ser [K14233]
- Mpsy_t24: tRNA-Thr [K14234]
- Mpsy_t34: tRNA-Thr [K14234]
- Mpsy_t5: tRNA-Thr [K14234]
- Mpsy_t25: tRNA-Trp [K14235]
- Mpsy_t15: tRNA-Tyr [K14236]
- Mpsy_t10: tRNA-Val [K14237]
- Mpsy_t29: tRNA-Val [K14237]
- Mpsy_t47: tRNA-Val [K14237]
